Organism: Oncorhynchus kisutch. Proteins placed by automatic annotation (unreviewed entries).

Sub-pathway: phosphatidylcholine from phosphocholine
Step 1 of 2: choline-phosphate cytidylyltransferase (EC 2.7.7.15). Genes: LOC109899199 (A0A8C7G9G8), PCYT1A (A0A8C7J8M8), PCYT1B (A0A8C7JVA9), LOC109874336 (A0A8C7KUV7), LOC109872586 (A0A8C7L5S6)
  phosphocholine + CTP + H(+) = CDP-choline + diphosphate [RHEA:18997]

Not placed at a step:
Member: phosphatidylethanolamine N-methyltransferase (EC 2.1.1.17); phosphatidyl-N-methylethanolamine N-methyltransferase (EC 2.1.1.71). Genes: PEMT (A0A8C7JGT4)
  a 1,2-diacyl-sn-glycero-3-phosphoethanolamine + S-adenosyl-L-methionine = a 1,2-diacyl-sn-glycero-3-phospho-N-methylethanolamine + S-adenosyl-L-homocysteine + H(+) [RHEA:11164]
  a 1,2-diacyl-sn-glycero-3-phospho-N-methylethanolamine + S-adenosyl-L-methionine = a 1,2-diacyl-sn-glycero-3-phospho-N,N-dimethylethanolamine + S-adenosyl-L-homocysteine + H(+) [RHEA:32735]
  a 1,2-diacyl-sn-glycero-3-phospho-N,N-dimethylethanolamine + S-adenosyl-L-methionine = a 1,2-diacyl-sn-glycero-3-phosphocholine + S-adenosyl-L-homocysteine + H(+) [RHEA:32739]
  1,2-di-(9Z,12Z,15Z-octadecatrienoyl)-sn-glycero-3-phosphoethanolamine + S-adenosyl-L-methionine = 1,2-di-(9Z,12Z,15Z-octadecatrienoyl)-sn-glycero-3-phospho-N-methylethanolamine + S-adenosyl-L-homocysteine + H(+) [RHEA:70751]
  1-hexadecanoyl-2-(4Z,7Z,10Z,13Z,16Z,19Z-docosahexaenoyl)-sn-glycero-3-phospho-N,N-dimethylethanolamine + S-adenosyl-L-methionine = 1-hexadecanoyl-2-(4Z,7Z,10Z,13Z,16Z,19Z-docosahexaenoyl)-sn-glycero-3-phosphocholine + S-adenosyl-L-homocysteine + H(+) [RHEA:70771]
  1,2-di-(9Z-octadecenoyl)-sn-glycero-3-phospho-N,N-dimethylethanolamine + S-adenosyl-L-methionine = 1,2-di-(9Z-octadecenoyl)-sn-glycero-3-phosphocholine + S-adenosyl-L-homocysteine + H(+) [RHEA:70623]
  1,2-di-(9Z-octadecenoyl)-sn-glycero-3-phospho-N-methylethanolamine + S-adenosyl-L-methionine = 1,2-di-(9Z-octadecenoyl)-sn-glycero-3-phospho-N,N-dimethylethanolamine + S-adenosyl-L-homocysteine + H(+) [RHEA:46112]
  1-hexadecanoyl-2-(4Z,7Z,10Z,13Z,16Z,19Z-docosahexaenoyl)-sn-glycero-3-phospho-N-methylethanolamine + S-adenosyl-L-methionine = 1-hexadecanoyl-2-(4Z,7Z,10Z,13Z,16Z,19Z-docosahexaenoyl)-sn-glycero-3-phospho-N,N-dimethylethanolamine + S-adenosyl-L-homocysteine + H(+) [RHEA:70767]
  1,2-di-(9Z-octadecenoyl)-sn-glycero-3-phosphoethanolamine + S-adenosyl-L-methionine = 1,2-di-(9Z-octadecenoyl)-sn-glycero-3-phospho-N-methylethanolamine + S-adenosyl-L-homocysteine + H(+) [RHEA:70619]
  1-hexadecanoyl-2-(4Z,7Z,10Z,13Z,16Z,19Z-docosahexaenoyl)-sn-glycero-3-phosphoethanolamine + S-adenosyl-L-methionine = 1-hexadecanoyl-2-(4Z,7Z,10Z,13Z,16Z,19Z-docosahexaenoyl)-sn-glycero-3-phospho-N-methylethanolamine + S-adenosyl-L-homocysteine + H(+) [RHEA:70763]
  1,2-di-(9Z,12Z-octadecadienoyl)-sn-glycero-3-phospho-N,N-dimethylethanolamine + S-adenosyl-L-methionine = 1,2-di-(9Z,12Z-octadecadienoyl)-sn-glycero-3-phosphocholine + S-adenosyl-L-homocysteine + H(+) [RHEA:70747]
  1,2-di-(9Z,12Z-octadecadienoyl)-sn-glycero-3-phospho-N-methylethanolamine + S-adenosyl-L-methionine = 1,2-di-(9Z,12Z-octadecadienoyl)-sn-glycero-3-phospho-N,N-dimethylethanolamine + S-adenosyl-L-homocysteine + H(+) [RHEA:70743]
  1,2-di-(9Z,12Z,15Z-octadecatrienoyl)-sn-glycero-3-phospho-N,N-dimethylethanolamine + S-adenosyl-L-methionine = 1,2-di-(9Z,12Z,15Z-octadecatrienoyl)-sn-glycero-3-phosphocholine + S-adenosyl-L-homocysteine + H(+) [RHEA:70759]
  1,2-di-(9Z,12Z,15Z-octadecatrienoyl)-sn-glycero-3-phospho-N-methylethanolamine + S-adenosyl-L-methionine = 1,2-di-(9Z,12Z,15Z-octadecatrienoyl)-sn-glycero-3-phospho-N,N-dimethylethanolamine + S-adenosyl-L-homocysteine + H(+) [RHEA:70755]
  1,2-di-(9Z,12Z-octadecadienoyl)-sn-glycero-3-phosphoethanolamine + S-adenosyl-L-methionine = 1,2-di-(9Z,12Z-octadecadienoyl)-sn-glycero-3-phospho-N-methylethanolamine + S-adenosyl-L-homocysteine + H(+) [RHEA:70739]
Member: phosphatidylethanolamine N-methyltransferase (EC 2.1.1.17); phosphatidyl-N-methylethanolamine N-methyltransferase (EC 2.1.1.71). Genes: PEMT (A0A8C7J704)
  a 1,2-diacyl-sn-glycero-3-phosphoethanolamine + S-adenosyl-L-methionine = a 1,2-diacyl-sn-glycero-3-phospho-N-methylethanolamine + S-adenosyl-L-homocysteine + H(+) [RHEA:11164]
  a 1,2-diacyl-sn-glycero-3-phospho-N-methylethanolamine + S-adenosyl-L-methionine = a 1,2-diacyl-sn-glycero-3-phospho-N,N-dimethylethanolamine + S-adenosyl-L-homocysteine + H(+) [RHEA:32735]
  a 1,2-diacyl-sn-glycero-3-phospho-N,N-dimethylethanolamine + S-adenosyl-L-methionine = a 1,2-diacyl-sn-glycero-3-phosphocholine + S-adenosyl-L-homocysteine + H(+) [RHEA:32739]
  1,2-di-(9Z,12Z,15Z-octadecatrienoyl)-sn-glycero-3-phosphoethanolamine + S-adenosyl-L-methionine = 1,2-di-(9Z,12Z,15Z-octadecatrienoyl)-sn-glycero-3-phospho-N-methylethanolamine + S-adenosyl-L-homocysteine + H(+) [RHEA:70751]
  1-hexadecanoyl-2-(4Z,7Z,10Z,13Z,16Z,19Z-docosahexaenoyl)-sn-glycero-3-phospho-N,N-dimethylethanolamine + S-adenosyl-L-methionine = 1-hexadecanoyl-2-(4Z,7Z,10Z,13Z,16Z,19Z-docosahexaenoyl)-sn-glycero-3-phosphocholine + S-adenosyl-L-homocysteine + H(+) [RHEA:70771]
  1,2-di-(9Z,12Z-octadecadienoyl)-sn-glycero-3-phospho-N,N-dimethylethanolamine + S-adenosyl-L-methionine = 1,2-di-(9Z,12Z-octadecadienoyl)-sn-glycero-3-phosphocholine + S-adenosyl-L-homocysteine + H(+) [RHEA:70747]
  1,2-di-(9Z,12Z,15Z-octadecatrienoyl)-sn-glycero-3-phospho-N-methylethanolamine + S-adenosyl-L-methionine = 1,2-di-(9Z,12Z,15Z-octadecatrienoyl)-sn-glycero-3-phospho-N,N-dimethylethanolamine + S-adenosyl-L-homocysteine + H(+) [RHEA:70755]
  1,2-di-(9Z-octadecenoyl)-sn-glycero-3-phospho-N,N-dimethylethanolamine + S-adenosyl-L-methionine = 1,2-di-(9Z-octadecenoyl)-sn-glycero-3-phosphocholine + S-adenosyl-L-homocysteine + H(+) [RHEA:70623]
  1,2-di-(9Z,12Z-octadecadienoyl)-sn-glycero-3-phospho-N-methylethanolamine + S-adenosyl-L-methionine = 1,2-di-(9Z,12Z-octadecadienoyl)-sn-glycero-3-phospho-N,N-dimethylethanolamine + S-adenosyl-L-homocysteine + H(+) [RHEA:70743]
  1,2-di-(9Z,12Z-octadecadienoyl)-sn-glycero-3-phosphoethanolamine + S-adenosyl-L-methionine = 1,2-di-(9Z,12Z-octadecadienoyl)-sn-glycero-3-phospho-N-methylethanolamine + S-adenosyl-L-homocysteine + H(+) [RHEA:70739]
  1,2-di-(9Z-octadecenoyl)-sn-glycero-3-phosphoethanolamine + S-adenosyl-L-methionine = 1,2-di-(9Z-octadecenoyl)-sn-glycero-3-phospho-N-methylethanolamine + S-adenosyl-L-homocysteine + H(+) [RHEA:70619]
  1-hexadecanoyl-2-(4Z,7Z,10Z,13Z,16Z,19Z-docosahexaenoyl)-sn-glycero-3-phosphoethanolamine + S-adenosyl-L-methionine = 1-hexadecanoyl-2-(4Z,7Z,10Z,13Z,16Z,19Z-docosahexaenoyl)-sn-glycero-3-phospho-N-methylethanolamine + S-adenosyl-L-homocysteine + H(+) [RHEA:70763]
  1,2-di-(9Z,12Z,15Z-octadecatrienoyl)-sn-glycero-3-phospho-N,N-dimethylethanolamine + S-adenosyl-L-methionine = 1,2-di-(9Z,12Z,15Z-octadecatrienoyl)-sn-glycero-3-phosphocholine + S-adenosyl-L-homocysteine + H(+) [RHEA:70759]
  1,2-di-(9Z-octadecenoyl)-sn-glycero-3-phospho-N-methylethanolamine + S-adenosyl-L-methionine = 1,2-di-(9Z-octadecenoyl)-sn-glycero-3-phospho-N,N-dimethylethanolamine + S-adenosyl-L-homocysteine + H(+) [RHEA:46112]
  1-hexadecanoyl-2-(4Z,7Z,10Z,13Z,16Z,19Z-docosahexaenoyl)-sn-glycero-3-phospho-N-methylethanolamine + S-adenosyl-L-methionine = 1-hexadecanoyl-2-(4Z,7Z,10Z,13Z,16Z,19Z-docosahexaenoyl)-sn-glycero-3-phospho-N,N-dimethylethanolamine + S-adenosyl-L-homocysteine + H(+) [RHEA:70767]
Other members. Genes: PEMT (A0A8C7J3H2)

Pathway: phosphatidylcholine biosynthesis (phospholipid metabolism) in Oncorhynchus kisutch.
